Malonyl-CoA biosynthesis in Chryseobacterium oncorhynchi

Class: Lipid metabolism. Proteins placed by automatic annotation (unreviewed entries).

Sub-pathway: malonyl-CoA from acetyl-CoA
Step 1 of 1: biotin carboxylase (EC 6.3.4.14). Genes: accC (C1638_015475, A0A316WSY7)
  N(6)-biotinyl-L-lysyl-[protein] + hydrogencarbonate + ATP = N(6)-carboxybiotinyl-L-lysyl-[protein] + ADP + phosphate + H(+) [RHEA:13501]
Step 1 of 1: acetyl-CoA carboxytransferase (EC 2.1.3.15). Genes: accA (C1638_015525, A0A316WPS9), accD (C1638_011185, A0A316WW01)
  N(6)-carboxybiotinyl-L-lysyl-[protein] + acetyl-CoA = N(6)-biotinyl-L-lysyl-[protein] + malonyl-CoA [RHEA:54728]
